Organism: Elaeis guineensis
Source: MapMan bin assignment (PLAZA 5.0)

Component RanBPM/GID1 (3):
p5.00_sc00045_p0059, p5.00_sc00051_p0108, p5.00_sc00051_p0109

Ligase component GID2 (2):
p5.00_sc00023_p0166, p5.00_sc00002_p0156

Component GID3 (5):
p5.00_sc00005_p0128, p5.00_sc00017_p0207, p5.00_sc00085_p0018, p5.00_sc00134_p0057, p5.00_sc00193_p0016

Component GID4/GID10 (2):
p5.00_sc00069_p0025, p5.00_sc00099_p0020

Component GID5 (1):
p5.00_sc00120_p0053

Deubiquitinase component (3):
p5.00_sc00009_p0181, p5.00_sc00026_p0073, p5.00_sc00026_p0074

Component GID7 (1):
p5.00_sc00231_p0012

Component GID8 (2):
p5.00_sc00133_p0059, p5.00_sc00036_p0107

Component GID9 (2):
p5.00_sc00009_p0198, p5.00_sc00056_p0015

MapMan bin: Protein homeostasis > ubiquitin-proteasome system > N-degron pathways > Pro/N-degron pathway > GID ubiquitination complex
Identifier: 19.2.1.3.1
Parent bin: Protein homeostasis > ubiquitin-proteasome system > N-degron pathways > Pro/N-degron pathway
Child terms with annotated genes: Protein homeostasis > ubiquitin-proteasome system > N-degron pathways > Pro/N-degron pathway > GID ubiquitination complex > component RanBPM/GID1 (3); Protein homeostasis > ubiquitin-proteasome system > N-degron pathways > Pro/N-degron pathway > GID ubiquitination complex > ubiquitin ligase component GID2 (2); Protein homeostasis > ubiquitin-proteasome system > N-degron pathways > Pro/N-degron pathway > GID ubiquitination complex > ubiquitin-conjugating component GID3 (5); Protein homeostasis > ubiquitin-proteasome system > N-degron pathways > Pro/N-degron pathway > GID ubiquitination complex > N-recognin component GID4/GID10 (2); Protein homeostasis > ubiquitin-proteasome system > N-degron pathways > Pro/N-degron pathway > GID ubiquitination complex > component GID5 (1); Protein homeostasis > ubiquitin-proteasome system > N-degron pathways > Pro/N-degron pathway > GID ubiquitination complex > deubiquitinase component (GID6/UBP14) (3); Protein homeostasis > ubiquitin-proteasome system > N-degron pathways > Pro/N-degron pathway > GID ubiquitination complex > component GID7 (1); Protein homeostasis > ubiquitin-proteasome system > N-degron pathways > Pro/N-degron pathway > GID ubiquitination complex > component GID8 (2); Protein homeostasis > ubiquitin-proteasome system > N-degron pathways > Pro/N-degron pathway > GID ubiquitination complex > component GID9 (2)
